Protein modification > phosphorylation > protein tyrosine phosphatase (PTP) superfamily > PTP phosphatase (SSU72)
Arabidopsis thaliana, MapMan bin assignment (MapMan store resource 532)

Identifier: 18.4.24.3
Parent bin: Protein modification > phosphorylation > protein tyrosine phosphatase (PTP) superfamily

Genes assigned to this bin (1):
- AT1G73820 (Ssu72-like family protein)
